Molybdopterin biosynthesis in Cellulomonas rhizosphaerae

Class: Cofactor biosynthesis. Proteins placed by automatic annotation (unreviewed entries).

Member: molybdopterin molybdotransferase (EC 2.10.1.1). Genes: D1825_17675 (A0A413RH45), D1825_02455 (A0A413RQM0)
  adenylyl-molybdopterin + molybdate = Mo-molybdopterin + AMP + H(+) [RHEA:35047]
Member: GTP 3',8-cyclase (EC 4.1.99.22). Genes: moaA (D1825_17650, A0A413RH27)
  GTP + AH2 + S-adenosyl-L-methionine = (8S)-3',8-cyclo-7,8-dihydroguanosine 5'-triphosphate + 5'-deoxyadenosine + L-methionine + A + H(+) [RHEA:49576]
Member: cyclic pyranopterin monophosphate synthase (EC 4.6.1.17). Genes: moaC (D1825_17670, A0A413RH59)
  (8S)-3',8-cyclo-7,8-dihydroguanosine 5'-triphosphate = cyclic pyranopterin phosphate + diphosphate [RHEA:49580]
